MapMan bin: Photosynthesis > photophosphorylation > chlororespiration > NADH dehydrogenase-like (NDH) complex > assembly and maintenance > assembly factor (CRR42)
Species: Amborella trichopoda
Database: MapMan bin assignment (PLAZA 5.0)
Identifier: 1.1.8.1.6.9
Parent bin: Photosynthesis > photophosphorylation > chlororespiration > NADH dehydrogenase-like (NDH) complex > assembly and maintenance

Genes assigned to this bin (1):
- ATR0697G260
